Organism: Sitophilus oryzae. Proteins placed by automatic annotation (unreviewed entries).

Sub-pathway: L-serine from 3-phospho-D-glycerate
Step 2 of 3: phosphoserine transaminase (EC 2.6.1.52). Genes: LOC115875862 (A0A6J2X7Q5), LOC115881982 (A0A6J2XVQ7)
  O-phospho-L-serine + 2-oxoglutarate = 3-phosphooxypyruvate + L-glutamate [RHEA:14329]
  4-(phosphooxy)-L-threonine + 2-oxoglutarate = (R)-3-hydroxy-2-oxo-4-phosphooxybutanoate + L-glutamate [RHEA:16573]

Not placed at a step:
Other members. Genes: LOC115875820 (A0A6J2X7N3)

Pathway: L-serine biosynthesis (amino-acid biosynthesis) in Sitophilus oryzae.
